Organism: Ananas comosus
Source: MapMan bin assignment (PLAZA 5.0)

Genes assigned to this bin (2):
- LOC109719546 (cyclin-dependent kinase B1-1)
- LOC109725485 (cyclin-dependent kinase B2-1-like)

MapMan bin: Protein modification > phosphorylation > CMGC protein kinase superfamily > CDK protein kinase families > protein kinase (CDKB)
Identifier: 18.4.3.1.2
Parent bin: Protein modification > phosphorylation > CMGC protein kinase superfamily > CDK protein kinase families
